L-tryptophan biosynthesis in Roseicyclus persicicus

Class: Amino-acid biosynthesis. Proteins placed by automatic annotation (unreviewed entries).

Sub-pathway: L-tryptophan from chorismate
Step 1 of 5: anthranilate synthase (EC 4.1.3.27). Genes: trpE (HCU73_14515, A0A7X6H2T0)
  chorismate + L-glutamine = anthranilate + pyruvate + L-glutamate + H(+) [RHEA:21732]
Step 2 of 5: anthranilate phosphoribosyltransferase (EC 2.4.2.18). Genes: trpD (HCU73_14530, A0A7X6JZR4)
  N-(5-phospho-beta-D-ribosyl)anthranilate + diphosphate = 5-phospho-alpha-D-ribose 1-diphosphate + anthranilate [RHEA:11768]
Step 3 of 5: phosphoribosylanthranilate isomerase (EC 5.3.1.24). Genes: trpF (HCU73_05480, A0A7X6GYU9)
  N-(5-phospho-beta-D-ribosyl)anthranilate = 1-(2-carboxyphenylamino)-1-deoxy-D-ribulose 5-phosphate [RHEA:21540]
Step 4 of 5: indole-3-glycerol-phosphate synthase (EC 4.1.1.48). Genes: trpC (HCU73_14535, A0A7X6JYH0)
  1-(2-carboxyphenylamino)-1-deoxy-D-ribulose 5-phosphate + H(+) = (1S,2R)-1-C-(indol-3-yl)glycerol 3-phosphate + CO2 + H2O [RHEA:23476]
Step 5 of 5: tryptophan synthase (EC 4.2.1.20). Genes: trpA (HCU73_01270, A0A7X6GVK5), trpB (HCU73_05495, A0A7X6GZD8)
  (1S,2R)-1-C-(indol-3-yl)glycerol 3-phosphate + L-serine = D-glyceraldehyde 3-phosphate + L-tryptophan + H2O [RHEA:10532]
